Glycerophospholipid metabolism - Afipia carboxidovorans OM4
KEGG pathway oco00564
Organism: Afipia carboxidovorans OM4 (Prokaryotes > Bacteria > Alphaproteobacteria > Afipia)
Derived from the reference map by orthology, which does not show that the pathway is active here.
Class: Metabolism > Lipid metabolism

## Phosphatidylcholine (PC) biosynthesis, PE => PC (module M00091, complete in this genome)
Step 1: Phosphatidylethanolamine => Phosphatidyl-N-methylethanolamine. S-Adenosyl-L-methionine + Phosphatidylethanolamine <=> S-Adenosyl-L-homocysteine + Phosphatidyl-N-methylethanolamine (R02056, EC 2.1.1.17). Catalysed by phosphatidylethanolamine/phosphatidyl-N-methylethanolamine N-methyltransferase: OCA4_c01120, pmtA1 (OCA4_c26310), pmtA2 (OCA4_c27600).
Step 2: Phosphatidyl-N-methylethanolamine => Phosphatidyl-N-dimethylethanolamine. S-Adenosyl-L-methionine + Phosphatidyl-N-methylethanolamine <=> S-Adenosyl-L-homocysteine + Phosphatidyl-N-dimethylethanolamine (R03424, EC 2.1.1.71). Catalysed by phosphatidylethanolamine/phosphatidyl-N-methylethanolamine N-methyltransferase: OCA4_c01120, pmtA1, pmtA2.
Step 3: Phosphatidyl-N-dimethylethanolamine => Phosphatidylcholine. S-Adenosyl-L-methionine + Phosphatidyl-N-dimethylethanolamine <=> S-Adenosyl-L-homocysteine + Phosphatidylcholine (R01320, EC 2.1.1.71). Catalysed by phosphatidylethanolamine/phosphatidyl-N-methylethanolamine N-methyltransferase: OCA4_c01120, pmtA1, pmtA2.

## Phosphatidylethanolamine (PE) biosynthesis, PA => PS => PE (module M00093, complete in this genome)
Step 1: Phosphatidate => CDP-diacylglycerol. CTP + Phosphatidate <=> Diphosphate + CDP-diacylglycerol (R01799, EC 2.7.7.41). Catalysed by phosphatidate cytidylyltransferase: cdsA (OCA4_c20620).
Step 2: CDP-diacylglycerol => Phosphatidylserine. CDP-diacylglycerol + L-Serine <=> CMP + Phosphatidylserine (R01800, EC 2.7.8.8). Catalysed by CDP-diacylglycerol---serine O-phosphatidyltransferase: pssA (OCA4_c15470).
Step 3: Phosphatidylserine => Phosphatidylethanolamine. Phosphatidylserine <=> Phosphatidylethanolamine + CO2 (R02055, EC 4.1.1.65). Catalysed by phosphatidylserine decarboxylase: psd (OCA4_c15460).

## Further reactions
  sn-Glycerol 3-phosphate <=> Glycerone phosphate. sn-Glycerol 3-phosphate + NAD+ <=> Glycerone phosphate + NADH + H+ (R00842, EC 1.1.1.94). Catalysed by glycerol-3-phosphate dehydrogenase (NAD(P)+): gpsA (OCA4_c01970).
  1-Acyl-sn-glycerol 3-phosphate => Phosphatidate. Phosphatidate + CoA <=> 1-Acyl-sn-glycerol 3-phosphate + Acyl-CoA (R02241, EC 2.3.1.51). Catalysed by 1-acyl-sn-glycerol-3-phosphate acyltransferase: OCA4_c31310.
  sn-Glycerol 3-phosphate <=> Glycerone phosphate. sn-Glycerol 3-phosphate + NADP+ <=> Glycerone phosphate + NADPH + H+ (R00844, EC 1.1.1.94). Catalysed by glycerol-3-phosphate dehydrogenase (NAD(P)+): gpsA.
  sn-Glycerol 3-phosphate <=> Glycerone phosphate. sn-Glycerol 3-phosphate + FAD <=> Glycerone phosphate + FADH2 (R00848, EC 1.1.5.3). Catalysed by glycerol-3-phosphate dehydrogenase: glpD (OCA4_c13880).
  sn-Glycerol 3-phosphate => 1-Acyl-sn-glycerol 3-phosphate. Acyl phosphate + sn-Glycerol 3-phosphate <=> 1-Acyl-sn-glycerol 3-phosphate + Orthophosphate (R12241, EC 2.3.1.275). Catalysed by acyl phosphate:glycerol-3-phosphate acyltransferase: plsY (OCA4_c22220).
  CDP-diacylglycerol => Phosphatidylglycerophosphate. CDP-diacylglycerol + sn-Glycerol 3-phosphate <=> CMP + Phosphatidylglycerophosphate (R01801, EC 2.7.8.5). Catalysed by CDP-diacylglycerol---glycerol-3-phosphate 3-phosphatidyltransferase: pgsA (OCA4_c08990).
  CDP-diacylglycerol + Phosphatidylglycerol => Cardiolipin. Phosphatidylglycerol + CDP-diacylglycerol <=> Cardiolipin + CMP (R02030, EC 2.7.8.41). Catalysed by cardiolipin synthase (CMP-forming): OCA4_c16990.
  CDP-diacylglycerol => Phosphatidylcholine. CDP-diacylglycerol + Choline <=> CMP + Phosphatidylcholine (R05794, EC 2.7.8.24). Catalysed by phosphatidylcholine synthase: OCA4_c18300.

## Other genes on the map
  pldB (OCA4_c29600): lysophospholipase [K01048; EC 3.1.1.5]

## Modules complete in this genome
  Phosphatidylcholine (PC) biosynthesis, PE => PC (M00091)
  Phosphatidylethanolamine (PE) biosynthesis, PA => PS => PE (M00093)
